Amino acid metabolism > amino acid racemization > PLP-dependent serine racemase
Oropetium thomaeum, MapMan bin assignment (PLAZA 5.0)

Identifier: 4.3.1
Parent bin: Amino acid metabolism > amino acid racemization

Genes assigned to this bin (1):
- Ot_Chr6_g12327
